Organism: Xenorhabdus kozodoii. Proteins placed by automatic annotation (unreviewed entries).

Sub-pathway: betaine from betaine aldehyde
Step 1 of 1: betaine-aldehyde dehydrogenase (EC 1.2.1.8); choline dehydrogenase (EC 1.1.99.1). Genes: betA (Xkoz_01359, A0A2D0LE35)
  betaine aldehyde + NAD(+) + H2O = glycine betaine + NADH + 2 H(+) [RHEA:15305]
  choline + A = betaine aldehyde + AH2 [RHEA:17433]

Not placed at a step:
Other members. Genes: betI (Xkoz_01361, A0A2D0LEL3)

Pathway: betaine biosynthesis via choline pathway (amine and polyamine biosynthesis) in Xenorhabdus kozodoii.
